Protein modification > phosphorylation > CMGC protein kinase superfamily > CDK protein kinase families > protein kinase (CDKF/CDK20)
Aegilops tauschii, MapMan bin assignment (PLAZA 5.0)

Identifier: 18.4.3.1.6
Parent bin: Protein modification > phosphorylation > CMGC protein kinase superfamily > CDK protein kinase families

Genes assigned to this bin (1):
- AET7Gv20840400
